# Protein homeostasis > ubiquitin-proteasome system > membrane-associated protein degradation > ER-associated protein degradation (ERAD) > HRD1 E3 ubiquitin ligase complex

Organism: Salvia bowleyana
Source: MapMan bin assignment (PLAZA 5.0)

Protein homeostasis > ubiquitin-proteasome system > membrane-associated protein degradation > ER-associated protein degradation (ERAD) > HRD1 E3 ubiquitin ligase complex > E2 ubiquitin-conjugating component Ubc7/13/14 (1):
SalBow6G4358

Protein homeostasis > ubiquitin-proteasome system > membrane-associated protein degradation > ER-associated protein degradation (ERAD) > HRD1 E3 ubiquitin ligase complex > adaptor protein component HRD3 (1):
SalBow7G0490

Identifier: 19.2.4.2.1
Parent bin: Protein homeostasis > ubiquitin-proteasome system > membrane-associated protein degradation > ER-associated protein degradation (ERAD)
Child terms with annotated genes: Protein homeostasis > ubiquitin-proteasome system > membrane-associated protein degradation > ER-associated protein degradation (ERAD) > HRD1 E3 ubiquitin ligase complex > E2 ubiquitin-conjugating component Ubc7/13/14 (1); Protein homeostasis > ubiquitin-proteasome system > membrane-associated protein degradation > ER-associated protein degradation (ERAD) > HRD1 E3 ubiquitin ligase complex > adaptor protein component HRD3 (1)
